Protein degradation > peptide tagging > Related-to-Ubiquitin (RUB/NEDD8)-anchor modification (neddylation) > RUB deconjugation of neddylated cullin > COP9 signalosome complex > CSN4 component
Galdieria sulphuraria, MapMan bin assignment (Mercator4 X4, Ensembl Plants 39)

Identifier: 19.4.3.7.1.4
Parent bin: Protein degradation > peptide tagging > Related-to-Ubiquitin (RUB/NEDD8)-anchor modification (neddylation) > RUB deconjugation of neddylated cullin > COP9 signalosome complex

Genes assigned to this bin (1):
- Gasu_14620 (COP9 signalosome complex subunit 4)
